Biotin biosynthesis in Sphingomonas turrisvirgatae

Class: Cofactor biosynthesis. Proteins placed by automatic annotation (unreviewed entries).

Sub-pathway: 7,8-diaminononanoate from 8-amino-7-oxononanoate (SAM route)
Step 1 of 1: adenosylmethionine--8-amino-7-oxononanoate transaminase (EC 2.6.1.62). Genes: bioA (BFL28_00880, A0A1E3LY39)
  (8S)-8-amino-7-oxononanoate + S-adenosyl-L-methionine = S-adenosyl-4-methylsulfanyl-2-oxobutanoate + (7R,8S)-7,8-diammoniononanoate [RHEA:16861]

Sub-pathway: biotin from 7,8-diaminononanoate
Step 1 of 2: dethiobiotin synthase (EC 6.3.3.3). Genes: bioD (BFL28_00885, A0A1E3LZV8)
  (7R,8S)-7,8-diammoniononanoate + CO2 + ATP = (4R,5S)-dethiobiotin + ADP + phosphate + 3 H(+) [RHEA:15805]
  (7R,8S)-8-amino-7-(carboxyamino)nonanoate + ATP = (4R,5S)-dethiobiotin + ADP + phosphate + H(+) [RHEA:63684]
Step 2 of 2: biotin synthase (EC 2.8.1.6). Genes: bioB (BFL28_07400, A0A1E3LR36)
  (4R,5S)-dethiobiotin + (sulfur carrier)-SH + 2 reduced [2Fe-2S]-[ferredoxin] + 2 S-adenosyl-L-methionine = (sulfur carrier)-H + biotin + 2 5'-deoxyadenosine + 2 L-methionine + 2 oxidized [2Fe-2S]-[ferredoxin] [RHEA:22060]
